# Cellular respiration > oxidative phosphorylation > cytochrome c reductase complex > component cytochrome c1

Organism: Oropetium thomaeum
Source: MapMan bin assignment (PLAZA 5.0)

Genes assigned to this bin (3):
- Ot_Chr3_gn33553
- Ot_Chr9_gn39472
- Ot_Un79_g26946

Identifier: 2.4.3.2
Parent bin: Cellular respiration > oxidative phosphorylation > cytochrome c reductase complex
